Organism: Monodon monoceros. Proteins placed by automatic annotation (unreviewed entries).

Sub-pathway: N-acetyl-alpha-D-glucosamine 1-phosphate from alpha-D-glucosamine 6-phosphate (route I)
Step 1 of 2: glucosamine-phosphate N-acetyltransferase (EC 2.3.1.4). Genes: GNPNAT1 (A0A8C6BWT6)
  D-glucosamine 6-phosphate + acetyl-CoA = N-acetyl-D-glucosamine 6-phosphate + CoA + H(+) [RHEA:10292]
Step 2 of 2: phosphoacetylglucosamine mutase (EC 5.4.2.3). Genes: PGM3 (A0A8C6CC99)
  N-acetyl-alpha-D-glucosamine 1-phosphate = N-acetyl-D-glucosamine 6-phosphate [RHEA:23804]

Sub-pathway: alpha-D-glucosamine 6-phosphate from D-fructose 6-phosphate
Step 1 of 1: glucosamine-6-phosphate deaminase (EC 3.5.99.6). Genes: GNPDA2 (A0A8C6AX44), GNPDA1 (A0A8C6F1P1)
  alpha-D-glucosamine 6-phosphate + H2O = beta-D-fructose 6-phosphate + NH4(+) [RHEA:12172]
Step 1 of 1: glutamine--fructose-6-phosphate transaminase (isomerizing) (EC 2.6.1.16). Genes: GFPT2 (A0A8C6ALB6), GFPT1 (A0A8C6BTR7)
  D-fructose 6-phosphate + L-glutamine = D-glucosamine 6-phosphate + L-glutamate [RHEA:13237]

Pathway: UDP-N-acetyl-alpha-D-glucosamine biosynthesis (nucleotide-sugar biosynthesis) in Monodon monoceros.
